Clusters of the STRING functional association network
Organism: Peribacillus simplex
Each line gives the genes, then the name.

AMM91347.1, pcrB, yfhP, AMM91817.1, AMM92331.1, AMM92345.1, miaB, ymcA, AMM93670.1, AMM93717.1, AMM94229.1, AMM94230.1, ytoQ, AMM94832.1, AMM94962.1, yuzD, AMM95202.1, AMM95711.1 -> Mostly uncharacterized, incl. Control of competence regulator ComK, YlbF/YmcA, and Peptidase family M50
pcrB, yfhP, AMM91817.1, AMM92331.1, AMM92345.1, ymcA, AMM93670.1, AMM93717.1, AMM94832.1, AMM94962.1, yuzD -> Mixed, incl. Control of competence regulator ComK, YlbF/YmcA, and Polyprenyltransferase activity
yfhP, AMM92331.1, AMM92345.1, ymcA, AMM93717.1, AMM94832.1 -> Mixed, incl. Control of competence regulator ComK, YlbF/YmcA, and 4Fe-4S ferredoxin-type, iron-sulphur binding domain
AMM95411.1, AMM92155.1, AMM92156.1, yjbK, AMM95428.1, AMM92327.1, ytlQ, AMM95605.1 -> Mixed, incl. Thioredoxin, and Regulation of signaling
AMM92174.1, AMM92175.1, yjcG, AMM92177.1, AMM92178.1 -> Mixed, incl. Regulation of signaling, and Phosphatidylglycerophosphatase A
AMM91456.1, AMM91742.1, AMM91829.1, yozB, yllA, AMM92775.1, AMM95468.1, yhfR, AMM95520.1, AMM93269.1, ypmQ, AMM93516.1, ypdA, AMM93786.1, AMM94638.1, AMM95219.1, AMM95220.1 -> Mixed, incl. Glycoside metabolic process, and Disulphide isomerase
AMM91742.1, AMM91829.1, yozB, yllA, ypmQ, AMM93516.1, ypdA, AMM93786.1, AMM94638.1, AMM95219.1, AMM95220.1 -> Mixed, incl. Disulphide isomerase, and Glycoside metabolic process
yllA, AMM93516.1, ypdA, AMM93786.1, AMM94638.1 -> Disulphide isomerase, and Pyridine nucleotide-disulphide oxidoreductase
AMM91409.1, ydcK, spxA_1, AMM92080.1, ecsB, ecsC, mecA, coiA, AMM92226.1, AMM92293.1, AMM92294.1, AMM92347.1, AMM92702.1, AMM93313.1, yitL, AMM93482.1, AMM93483.1, AMM93502.1, AMM93503.1, ypsB, AMM93632.1, recU, AMM93642.1, AMM93656.1, AMM93675.1, AMM93676.1, AMM93714.1, AMM93716.1, ypzK, AMM93867.1, AMM93868.1, AMM94156.1, dnaB, AMM94193.1, ezrA, AMM94237.1, AMM94241.1, AMM94602.1, AMM94603.1, AMM95647.1, AMM95011.1, minJ, AMM95118.1, AMM95145.1, AMM95146.1, AMM95198.1, AMM95204.1, ywfO, AMM95206.1 -> Mostly uncharacterized, incl. Sulfatase, and Establishment of competence for transformation
AMM91409.1, ydcK, spxA_1, AMM92080.1, ecsB, ecsC, mecA, coiA, AMM92226.1, AMM92293.1, AMM92294.1, AMM92347.1, AMM92702.1, AMM93313.1, AMM93482.1, AMM93483.1, AMM93502.1, AMM93503.1, ypsB, AMM93632.1, recU, AMM93642.1, AMM93656.1, AMM93675.1, AMM93676.1, AMM93714.1, AMM93716.1, ypzK, AMM93867.1, AMM93868.1, AMM94156.1, dnaB, AMM94193.1, ezrA, AMM94237.1, AMM94241.1, AMM94602.1, AMM94603.1, AMM95647.1, AMM95011.1, minJ, AMM95118.1, AMM95145.1, AMM95146.1 -> Mostly uncharacterized, incl. Sulfatase, and Primosome complex
ydcK, spxA_1, AMM92080.1, ecsB, ecsC, mecA, coiA, AMM92702.1, AMM93482.1, AMM93483.1, ypsB, AMM93632.1, recU, AMM93642.1, AMM93675.1, AMM93676.1, ypzK, AMM93867.1, AMM93868.1, AMM94156.1, dnaB, AMM94193.1, ezrA, AMM95011.1, AMM95118.1 -> Mixed, incl. Sulfatase, and Primosome complex
ydcK, spxA_1, mecA, coiA, AMM92702.1, ypsB, AMM93632.1, recU, AMM93642.1, AMM93675.1, AMM93676.1, ypzK, AMM93867.1, AMM93868.1, AMM94156.1, dnaB, AMM94193.1, ezrA, AMM95011.1, AMM95118.1 -> Mixed, incl. Sulfatase, and Primosome complex
spxA_1, mecA, coiA, AMM92702.1, ypsB, recU, AMM93642.1, AMM93675.1, AMM93676.1, ypzK, AMM94156.1, dnaB, AMM94193.1, ezrA -> Mixed, incl. Primosome complex, and DivIVA protein
spxA_1, AMM92702.1, ypsB, recU, ezrA -> Mixed, incl. DivIVA protein, and ArsC family
mecA, coiA, AMM93675.1, AMM93676.1, AMM94193.1 -> Mixed, incl. Molecular adaptor activity, and DNA alkylation
ydcK, AMM93632.1, AMM93867.1, AMM93868.1, AMM95011.1, AMM95118.1 -> Sulfatase, and Zinc
AMM91409.1, AMM92226.1, AMM92293.1, AMM92294.1, AMM92347.1, AMM93313.1, AMM93502.1, AMM93503.1, AMM93656.1, AMM93714.1, AMM93716.1, AMM94237.1, AMM94241.1, AMM94602.1, AMM94603.1, AMM95647.1, minJ, AMM95145.1, AMM95146.1 -> Mostly uncharacterized, incl. Lysophospholipase activity, and CBS domain
AMM91409.1, AMM92293.1, AMM92294.1, AMM92347.1, AMM93714.1, AMM93716.1, AMM94237.1, AMM94241.1, minJ, AMM95145.1, AMM95146.1 -> Mostly uncharacterized, incl. CBS domain, and Helix-turn-helix domain
AMM91409.1, AMM92293.1, AMM92294.1, AMM92347.1, minJ -> Mixed, incl. CBS domain, and Domain present in PSD-95, Dlg, and ZO-1/2.
ftsH_2, groS, groEL, clpP_2, AMM91878.1, AMM91928.1, clpB, AMM92291.1, tepA, cotM, AMM93198.1, msrB, msrA_2, trxB_3, ahpC, sodA, dnaJ, dnaK, grpE, hrcA, engB, lonA, clpX, trxA, hflC, tpx_2, AMM94231.1, AMM95633.1, AMM94525.1, AMM94537.1, AMM94835.1, AMM94959.1, msrA_1, clpP_1, trxB_1, katX, AMM95247.1, AMM95248.1, msrB-2, AMM95280.1 -> Mixed, incl. Protein folding, and Response to oxidative stress
AMM92226.1, AMM93313.1, AMM93502.1, AMM93503.1, AMM93656.1 -> Mixed, incl. Lysophospholipase activity
ftsH_2, groS, groEL, clpP_2, clpB, tepA, cotM, AMM93198.1, dnaJ, dnaK, grpE, hrcA, engB, lonA, clpX, hflC, AMM94525.1, AMM94537.1, clpP_1 -> Protein folding, and ATP-dependent peptidase activity
yitL, AMM95198.1, AMM95204.1, ywfO, AMM95206.1 -> Mixed, incl. Triphosphoric monoester hydrolase activity, and Protein of unknown function (DUF1450)
AMM91803.1, AMM92071.1, yhaJ, AMM92073.1, AMM92698.1, AMM92699.1, AMM93615.1, rnhA-2, rnhA, AMM93619.1, ysdC, AMM95597.1, AMM94148.1 -> Mixed, incl. Reverse transcriptase-like, and Resolvase, N terminal domain
AMM92698.1, AMM92699.1, ysdC, AMM95597.1, AMM94148.1 -> Mixed, incl. Resolvase, N terminal domain, and Nucleoside-triphosphate diphosphatase activity
groS, groEL, clpP_2, clpB, tepA, AMM93198.1, dnaJ, dnaK, grpE, hrcA, clpX, AMM94537.1, clpP_1 -> Protein folding chaperone, and Clp protease
dprA, AMM93837.1, comGF, comGE, comGD, AMM95572.1, AMM95573.1, comEC, AMM93938.1, AMM94071.1, AMM95099.1, AMM95703.1 -> Horizontal gene transfer, and Type II protein secretion system complex
dprA, comEC, AMM93938.1, AMM94071.1, AMM95099.1, AMM95703.1 -> Horizontal gene transfer
AMM93837.1, comGF, comGE, comGD, AMM95572.1, AMM95573.1 -> Prokaryotic N-terminal methylation motif, and Establishment of competence for transformation
groS, groEL, dnaJ, dnaK, grpE, hrcA, AMM94537.1 -> Protein folding chaperone, and DnaJ molecular chaperone homology domain
AMM93972.1, AMM95585.1, yrrD, AMM93974.1, AMM93975.1, recD2, AMM95586.1 -> Mixed, incl. Response to endogenous stimulus, and Protein repair
AMM92028.1, AMM92029.1, AMM92292.1, AMM92352.1, AMM92353.1, AMM92764.1 -> Mixed, incl. Lipid degradation, and Cell-cell adhesion
AMM91802.1, sspO, sspN_2, tlp, AMM94812.1 -> Asexual sporulation
AMM91363.1, AMM91364.1, AMM91365.1, cueR, yhdP_3, AMM91398.1, AMM91400.1, AMM91412.1, AMM91440.1, AMM95332.1, AMM91441.1, kinE_1, AMM91549.1, AMM91550.1, AMM91551.1, AMM91552.1, AMM91553.1, AMM91554.1, kinC, AMM91765.1, AMM91766.1, AMM91948.1, AMM91949.1, AMM95389.1, AMM91950.1, AMM95390.1, AMM91951.1, AMM91984.1, AMM91985.1, AMM92008.1, AMM92258.1, kinE_2, AMM92267.1, AMM92554.1, AMM92578.1, AMM92579.1, kinB, AMM93211.1, AMM93212.1, AMM95524.1, AMM93462.1, AMM93463.1, AMM93464.1, AMM93465.1, AMM93466.1, spo0A, spo0B, phoR, phoP, kinB2, ykoH, AMM94536.1, AMM94773.1, AMM94774.1, AMM95018.1, ykoG, AMM95186.1, AMM95260.1, AMM95261.1 -> His Kinase A (phosphoacceptor) domain, and Transcriptional regulatory protein, C terminal
AMM91363.1, AMM91364.1, AMM91365.1, cueR, yhdP_3, AMM91398.1, AMM91400.1, AMM91412.1, AMM91440.1, AMM95332.1, AMM91441.1, kinE_1, AMM91549.1, AMM91550.1, AMM91551.1, AMM91552.1, AMM91553.1, AMM91554.1, kinC, AMM91765.1, AMM91766.1, AMM91984.1, AMM91985.1, AMM92008.1, AMM92258.1, kinE_2, AMM92267.1, AMM92554.1, AMM92578.1, AMM92579.1, kinB, AMM93211.1, AMM93212.1, AMM95524.1, AMM93462.1, AMM93463.1, AMM93464.1, AMM93465.1, AMM93466.1, spo0A, spo0B, phoR, phoP, kinB2, ykoH, AMM94536.1, AMM94773.1, AMM94774.1, AMM95018.1, ykoG, AMM95186.1, AMM95260.1, AMM95261.1 -> His Kinase A (phosphoacceptor) domain, and Transcriptional regulatory protein, C terminal
AMM91363.1, AMM91364.1, AMM91365.1, cueR, yhdP_3, AMM91398.1, AMM91400.1, AMM91412.1, AMM91440.1, AMM95332.1, AMM91441.1, kinE_1, kinC, AMM91765.1, AMM91766.1, AMM91984.1, AMM91985.1, AMM92008.1, AMM92258.1, kinE_2, AMM92267.1, AMM92554.1, AMM92578.1, AMM92579.1, kinB, AMM93211.1, AMM93212.1, AMM95524.1, AMM93462.1, AMM93463.1, AMM93464.1, AMM93465.1, AMM93466.1, spo0A, spo0B, phoR, phoP, kinB2, ykoH, AMM94536.1, AMM94773.1, AMM94774.1, AMM95018.1, ykoG, AMM95186.1, AMM95260.1, AMM95261.1 -> His Kinase A (phosphoacceptor) domain, and Transcriptional regulatory protein, C terminal
AMM91363.1, AMM91364.1, AMM91365.1, AMM91440.1, AMM95332.1, AMM91441.1, kinE_1, kinC, AMM91765.1, AMM91766.1, AMM91984.1, AMM91985.1, AMM92008.1, AMM92258.1, kinE_2, AMM92267.1, AMM92554.1, AMM92578.1, AMM92579.1, kinB, AMM93211.1, AMM93212.1, AMM95524.1, AMM93462.1, AMM93463.1, AMM93464.1, AMM93465.1, AMM93466.1, spo0A, spo0B, phoR, phoP, kinB2, ykoH, AMM94536.1, AMM94773.1, AMM94774.1, AMM95018.1, ykoG, AMM95186.1, AMM95260.1, AMM95261.1 -> His Kinase A (phosphoacceptor) domain, and Transcriptional regulatory protein, C terminal
AMM91363.1, AMM91364.1, AMM91365.1, AMM91440.1, AMM95332.1, AMM91441.1, kinE_1, kinC, AMM91765.1, AMM91766.1, AMM91984.1, AMM91985.1, AMM92008.1, AMM92258.1, kinE_2, AMM92267.1, AMM92554.1, AMM92578.1, AMM92579.1, kinB, AMM93211.1, AMM93212.1, AMM95524.1, spo0A, spo0B, phoR, phoP, kinB2, ykoH, AMM94536.1, AMM94773.1, AMM94774.1, AMM95018.1, ykoG, AMM95186.1, AMM95260.1, AMM95261.1 -> His Kinase A (phosphoacceptor) domain, and Transcriptional regulatory protein, C terminal
kinE_1, kinC, AMM91765.1, AMM91766.1, AMM91984.1, AMM91985.1, AMM92008.1, AMM92258.1, kinE_2, AMM92267.1, AMM92554.1, AMM92578.1, AMM92579.1, kinB, AMM93211.1, AMM93212.1, AMM95524.1, spo0A, spo0B, phoR, phoP, kinB2, ykoH, AMM94536.1, AMM94773.1, AMM94774.1, AMM95018.1, ykoG, AMM95186.1, AMM95260.1, AMM95261.1 -> His Kinase A (phosphoacceptor) domain, and Transcriptional regulatory protein, C terminal
AMM91765.1, AMM91766.1, AMM91984.1, AMM91985.1, AMM92008.1, AMM92554.1, AMM92578.1, AMM92579.1, kinB, AMM93211.1, AMM93212.1, phoR, phoP, kinB2, ykoH, AMM94536.1, AMM94773.1, AMM94774.1, AMM95018.1, ykoG, AMM95260.1, AMM95261.1 -> Transcriptional regulatory protein, C terminal, and His Kinase A (phosphoacceptor) domain
